Tetrahydrofolate interconversion in Streptomyces indicus

Class: One-carbon metabolism. Proteins placed by automatic annotation (unreviewed entries).

Member: glycine hydroxymethyltransferase (EC 2.1.2.1). Genes: glyA (SAMN05421806_102268, A0A1G8W6W1), glyA (SAMN05421806_102449, A0A1G8WG84), glyA (SAMN05421806_111170, A0A1G9EHE4)
  (6R)-5,10-methylene-5,6,7,8-tetrahydrofolate + glycine + H2O = (6S)-5,6,7,8-tetrahydrofolate + L-serine [RHEA:15481]
Member: methylenetetrahydrofolate reductase (NADH) (EC 1.5.1.54); methylenetetrahydrofolate reductase [NAD(P)H] (EC 1.5.1.20). Genes: SAMN05421806_104303 (A0A1G8YW84)
  (6S)-5-methyl-5,6,7,8-tetrahydrofolate + NAD(+) = (6R)-5,10-methylene-5,6,7,8-tetrahydrofolate + NADH + H(+) [RHEA:19821]
Member: methenyltetrahydrofolate cyclohydrolase (EC 3.5.4.9); methylenetetrahydrofolate dehydrogenase (NADP(+)) (EC 1.5.1.5). Genes: folD (SAMN05421806_1011171, A0A1G8V009), folD (SAMN05421806_111147, A0A1G9EFZ8)
  (6R)-5,10-methenyltetrahydrofolate + H2O = (6R)-10-formyltetrahydrofolate + H(+) [RHEA:23700]
  (6R)-5,10-methylene-5,6,7,8-tetrahydrofolate + NADP(+) = (6R)-5,10-methenyltetrahydrofolate + NADPH [RHEA:22812]
